# Riboflavin metabolism - Patella vulgata (common limpet)
KEGG pathway pvul00740
Organism: Patella vulgata (common limpet) (Eukaryotes > Animals > other Protostomes > Mollusks)
Projected from a reference pathway through KEGG orthologs, so not all of it need apply to this organism.
Only part of this genome's gene assignments is listed here.
Class: Metabolism > Metabolism of cofactors and vitamins

## Reactions
FMN => FAD. ATP + FMN <=> Diphosphate + FAD (R00161, EC 2.7.7.2). Catalysed by FAD synthetase: 126825123.
FMN => Riboflavin. FMN + H2O <=> Riboflavin + Orthophosphate (R00548, EC 3.1.3.2). Catalysed by tartrate-resistant acid phosphatase type 5: 126818540, 126819176, 130010353; low molecular weight phosphotyrosine protein phosphatase: 126824113; lysosomal acid phosphatase: 126832464.
